Regulon: ORUFI02G29080 targets
Species: Oryza rufipogon
Database: PlantRegMap
Method: promoter scan with the factor's binding motif, no further support

Genes with the motif in their promoter (750):
ORUFI04G07530 ORUFI02G06110 ORUFI01G47400 ORUFI07G07320 ORUFI02G05530 ORUFI09G05730 ORUFI05G20940 ORUFI02G10740 ORUFI02G20500 ORUFI05G11800 ORUFI02G03950 ORUFI11G17730 ORUFI12G18510 ORUFI02G25800 EPlORUG00000000350 ORUFI09G13760 ORUFI03G13310 ORUFI05G05180 EPlORUG00000000904 ORUFI06G06560 ORUFI02G38450 ORUFI03G42190 ORUFI05G24840 ORUFI07G11610 ORUFI03G08330
ORUFI01G14150 ORUFI02G14100 ORUFI05G26880 ORUFI11G03090 ORUFI03G40290 ORUFI01G49090 ORUFI03G13900 ORUFI05G28950 ORUFI10G04080 EPlORUG00000000443 ORUFI02G01970 EPlORUG00000002956 ORUFI01G00250 ORUFI02G37070 ORUFI02G37320 ORUFI02G06570 ORUFI10G08390 ORUFI02G40140 ORUFI05G26700 ORUFI05G30320 ORUFI11G09620 ORUFI06G19020 ORUFI10G14790 ORUFI05G02630 ORUFI12G02720
ORUFI04G32400 ORUFI08G26290 EPlORUG00000000563 ORUFI04G27030 ORUFI09G17950 ORUFI03G18120 ORUFI03G02890 ORUFI03G40250 ORUFI06G15090 ORUFI07G03690 ORUFI02G12490 ORUFI03G13650 ORUFI11G16250 ORUFI12G14910 ORUFI02G08380 EPlORUG00000000383 EPlORUG00000002927 ORUFI04G21040 ORUFI08G23650 ORUFI01G24590 ORUFI06G29610 ORUFI11G24220 ORUFI09G06410 ORUFI07G16300 ORUFI05G02700
ORUFI02G37290 ORUFI08G07580 ORUFI03G26840 ORUFI11G01070 EPlORUG00000000345 ORUFI09G09460 ORUFI05G10030 ORUFI05G30280 ORUFI02G25260 ORUFI10G10570 ORUFI11G10790 ORUFI02G06300 ORUFI01G09530 ORUFI06G00650 ORUFI04G04780 ORUFI04G00440 ORUFI06G28420 ORUFI08G10810 ORUFI01G28500 ORUFI09G18870 ORUFI03G01610 ORUFI02G26690 ORUFI12G12500 ORUFI08G00480 ORUFI01G06280
ORUFI04G29420 ORUFI09G19840 ORUFI09G05140 ORUFI12G11310 ORUFI12G08010 ORUFI02G01290 ORUFI08G02880 ORUFI11G07870 ORUFI03G10950 ORUFI11G04570 ORUFI11G15600 ORUFI06G27880 ORUFI04G24230 ORUFI04G32390 ORUFI03G43580 ORUFI04G18400 EPlORUG00000002825 ORUFI12G00770 ORUFI08G26690 ORUFI02G30250 ORUFI11G24870 ORUFI03G16220 ORUFI01G05280 ORUFI07G06250 ORUFI04G14950
ORUFI12G01210 ORUFI11G06370 ORUFI08G05000 ORUFI02G37300 ORUFI03G14070 ORUFI12G08420 ORUFI06G19220 ORUFI06G16430 EPlORUG00000000995 ORUFI01G32120 ORUFI11G08230 ORUFI10G02690 ORUFI09G17090 ORUFI09G20880 ORUFI01G48510 ORUFI03G40240 ORUFI05G08820 ORUFI12G02200 ORUFI08G25190 ORUFI02G09220 ORUFI02G11880 ORUFI11G17830 ORUFI08G15160 ORUFI07G17870 ORUFI09G00480
ORUFI07G25270 EPlORUG00000001814 ORUFI08G08730 ORUFI01G17140 ORUFI12G20380 ORUFI05G08770 ORUFI05G11990 ORUFI02G13910 ORUFI11G20010 EPlORUG00000002859 ORUFI05G13560 ORUFI08G12090 ORUFI05G10080 ORUFI05G22720 ORUFI11G13060 ORUFI08G10980 ORUFI05G15230 ORUFI09G14700 ORUFI11G15010 EPlORUG00000000348 ORUFI11G23490 ORUFI05G02830 EPlORUG00000000384 ORUFI01G35570 ORUFI12G01990
EPlORUG00000000369 ORUFI02G23650 ORUFI07G06440 ORUFI05G18470 ORUFI04G13690 ORUFI03G00370 ORUFI11G17820 ORUFI03G01290 ORUFI12G09720 ORUFI05G02040 ORUFI10G20380 ORUFI08G24700 ORUFI04G11870 ORUFI04G12020 ORUFI04G04400 ORUFI12G13010 ORUFI04G12000 ORUFI10G14830 ORUFI03G16090 ORUFI06G21410 ORUFI04G29390 ORUFI09G20910 EPlORUG00000001798 ORUFI02G24460 ORUFI01G20440
ORUFI07G21840 ORUFI01G17260 ORUFI01G36070 ORUFI03G23000 ORUFI02G31420 ORUFI05G21300 ORUFI01G04390 ORUFI12G03500 ORUFI04G27020 ORUFI12G00330 ORUFI02G19690 ORUFI09G11480 ORUFI09G02690 ORUFI01G20040 ORUFI09G18680 ORUFI02G15590 ORUFI05G17860 ORUFI04G05780 ORUFI05G11970 ORUFI05G26510 ORUFI01G04930 ORUFI06G08210 ORUFI06G07340 ORUFI03G36890 EPlORUG00000000562
ORUFI02G01890 EPlORUG00000000364 ORUFI06G02450 ORUFI08G17760 ORUFI04G02370 ORUFI11G25390 ORUFI03G36820 ORUFI01G06050 ORUFI05G00470 ORUFI03G04820 ORUFI04G16720 ORUFI01G24880 ORUFI07G10750 ORUFI10G01530 ORUFI08G24230 ORUFI08G19010 EPlORUG00000001063 EPlORUG00000000368 ORUFI12G22350 EPlORUG00000002905 ORUFI06G13150 ORUFI03G28420 ORUFI11G24930 EPlORUG00000001563 ORUFI04G16160
ORUFI04G23000 ORUFI06G11510 ORUFI03G11810 ORUFI10G01330 ORUFI10G02790 ORUFI12G02360 ORUFI04G02390 ORUFI03G13320 ORUFI01G32930 ORUFI01G39880 ORUFI02G32780 EPlORUG00000002833 ORUFI10G01150 ORUFI04G06010 ORUFI08G10160 EPlORUG00000000349 ORUFI01G42950 ORUFI08G07010 ORUFI10G01450 ORUFI04G02430 ORUFI05G05570 ORUFI01G23740 ORUFI08G12180 ORUFI10G17210 EPlORUG00000000392
ORUFI04G05500 ORUFI10G00790 ORUFI02G07010 ORUFI02G14600 ORUFI03G26510 ORUFI12G17350 ORUFI10G13010 ORUFI03G19800 ORUFI12G07200 ORUFI07G03500 ORUFI01G33280 EPlORUG00000003064 ORUFI11G04750 ORUFI01G01890 ORUFI06G23060 ORUFI12G21600 ORUFI09G18150 ORUFI07G19890 ORUFI02G11180 ORUFI11G21280 EPlORUG00000000394 ORUFI01G27130 ORUFI01G48880 ORUFI05G15810 ORUFI03G02790
ORUFI07G12690 ORUFI08G07190 ORUFI05G04610 ORUFI12G08670 EPlORUG00000000016 ORUFI06G26920 ORUFI08G02200 ORUFI08G17240 ORUFI02G12000 ORUFI01G00420 ORUFI07G01560 ORUFI06G14010 ORUFI02G21430 ORUFI03G39370 ORUFI08G13660 ORUFI09G07630 ORUFI04G20500 ORUFI03G35910 ORUFI11G14280 ORUFI11G17030 ORUFI04G03790 ORUFI03G28890 ORUFI03G22330 ORUFI07G07530 ORUFI06G05300
ORUFI11G17460 ORUFI01G36740 ORUFI05G25650 EPlORUG00000001830 EPlORUG00000000347 ORUFI09G03880 ORUFI11G03420 ORUFI09G17180 ORUFI02G37410 EPlORUG00000000361 ORUFI08G20070 ORUFI08G01150 ORUFI02G04560 EPlORUG00000002087 ORUFI09G14260 ORUFI05G06150 ORUFI01G07360 ORUFI12G13080 ORUFI05G13500 ORUFI06G03130 ORUFI05G15890 ORUFI01G46310 ORUFI06G25150 ORUFI04G04250 ORUFI03G31020
ORUFI03G39550 ORUFI09G10010 ORUFI04G04300 ORUFI04G01140 ORUFI04G02830 ORUFI03G18690 ORUFI01G38490 ORUFI02G02670 ORUFI01G17680 ORUFI03G42460 EPlORUG00000000381 ORUFI10G15230 ORUFI03G15880 EPlORUG00000000360 ORUFI01G46660 ORUFI06G26430 ORUFI04G07390 ORUFI10G09950 ORUFI07G08510 ORUFI01G01280 ORUFI12G08550 ORUFI01G45530 ORUFI09G11210 ORUFI11G22970 ORUFI02G11040
ORUFI08G10460 ORUFI11G00650 ORUFI01G38920 ORUFI08G05840 ORUFI01G21630 ORUFI10G05710 ORUFI03G00340 ORUFI12G01160 ORUFI11G05520 ORUFI01G05690 ORUFI05G25400 ORUFI06G29220 ORUFI12G19100 ORUFI12G07820 ORUFI01G36460 ORUFI07G26500 ORUFI03G03140 ORUFI03G15930 ORUFI02G00580 ORUFI03G12860 ORUFI10G19080 ORUFI08G17100 ORUFI02G19850 ORUFI07G21020 ORUFI06G26800
ORUFI02G18130 ORUFI09G14630 EPlORUG00000002541 ORUFI12G02190 ORUFI01G26510 ORUFI04G00390 ORUFI06G17230 ORUFI08G14140 ORUFI07G04680 ORUFI06G10630 ORUFI12G14600 ORUFI08G02050 ORUFI03G35860 ORUFI09G08920 ORUFI08G16530 ORUFI04G30620 ORUFI02G06120 ORUFI08G02640 ORUFI07G06040 ORUFI05G04260 ORUFI05G30290 ORUFI07G24830 ORUFI12G07110 ORUFI08G00740 EPlORUG00000001003
ORUFI08G04060 ORUFI12G00790 ORUFI04G25200 ORUFI12G06950 ORUFI01G48610 ORUFI09G06540 ORUFI07G17630 ORUFI06G23200 ORUFI02G09190 ORUFI02G22140 ORUFI05G29170 ORUFI09G01890 ORUFI09G12370 ORUFI08G14240 ORUFI04G06860 ORUFI04G10880 ORUFI07G12100 ORUFI01G37330 ORUFI07G05000 ORUFI04G10460 EPlORUG00000000354 ORUFI04G21210 ORUFI01G19200 ORUFI03G20340 ORUFI01G26790
ORUFI01G04080 ORUFI10G03940 ORUFI11G18570 ORUFI08G20990 ORUFI06G16780 ORUFI02G08310 ORUFI03G20090 ORUFI09G04630 ORUFI06G24930 ORUFI09G19280 ORUFI02G36070 ORUFI02G03000 ORUFI02G20460 ORUFI12G05750 ORUFI05G20950 ORUFI09G05340 EPlORUG00000002661 ORUFI10G12820 ORUFI12G09020 ORUFI08G13810 ORUFI06G07200 ORUFI08G12190 EPlORUG00000002979 ORUFI02G38740 ORUFI05G00240
ORUFI04G18440 ORUFI01G17840 ORUFI02G17210 EPlORUG00000001350 ORUFI01G32610 ORUFI09G03590 ORUFI01G06140 ORUFI07G25070 ORUFI07G26440 ORUFI09G05530 ORUFI12G08980 ORUFI04G13410 ORUFI04G03480 ORUFI04G10920 ORUFI02G38970 ORUFI02G07890 EPlORUG00000000398 ORUFI11G10500 ORUFI06G23510 ORUFI01G47210 ORUFI08G00250 EPlORUG00000000397 EPlORUG00000000930 ORUFI07G00580 ORUFI02G24890
ORUFI02G04020 ORUFI06G04570 ORUFI11G09200 EPlORUG00000000393 EPlORUG00000000351 ORUFI05G29810 ORUFI02G19350 ORUFI10G10670 EPlORUG00000002918 ORUFI12G14020 ORUFI07G07420 ORUFI07G15090 ORUFI07G05720 ORUFI09G10750 ORUFI04G11960 ORUFI04G05070 ORUFI07G10780 ORUFI05G01970 ORUFI06G03830 EPlORUG00000000370 ORUFI08G14490 ORUFI10G03230 ORUFI06G11840 ORUFI02G14610 ORUFI04G09120
ORUFI12G05440 ORUFI12G12130 ORUFI02G29140 ORUFI09G06030 ORUFI08G08050 ORUFI09G21810 ORUFI11G04150 ORUFI07G23420 ORUFI07G25200 ORUFI09G05160 ORUFI05G19670 ORUFI09G17450 ORUFI07G24580 EPlORUG00000000921 ORUFI10G01000 ORUFI11G10990 EPlORUG00000003161 ORUFI02G02870 ORUFI04G17500 ORUFI06G12600 ORUFI03G32110 EPlORUG00000001046 ORUFI11G24850 ORUFI08G05010 ORUFI02G32480
ORUFI01G38670 ORUFI08G10960 ORUFI11G09330 ORUFI02G23670 ORUFI11G04300 ORUFI10G02940 ORUFI05G27780 ORUFI05G25320 ORUFI04G04670 ORUFI11G00600 ORUFI02G07620 ORUFI04G05710 ORUFI07G10560 ORUFI01G21580 ORUFI03G13290 ORUFI11G19430 ORUFI02G25070 ORUFI01G24190 ORUFI12G16770 ORUFI11G21610 EPlORUG00000003216 ORUFI08G02870 ORUFI08G08400 ORUFI02G10850 ORUFI02G37910
ORUFI07G10550 ORUFI06G17680 ORUFI02G22050 ORUFI11G14150 ORUFI06G01450 ORUFI11G08640 ORUFI06G02360 ORUFI06G20640 ORUFI02G25670 ORUFI09G05090 ORUFI10G06530 ORUFI08G00040 ORUFI03G33250 ORUFI08G18340 ORUFI02G17630 EPlORUG00000002701 ORUFI04G01520 ORUFI05G20120 ORUFI09G00820 ORUFI01G14690 ORUFI10G14260 ORUFI12G22110 ORUFI01G05750 ORUFI03G28160 ORUFI06G28310
ORUFI11G24720 ORUFI01G37260 ORUFI06G01970 ORUFI10G02340 ORUFI01G18780 ORUFI01G15820 ORUFI03G42110 ORUFI09G09520 ORUFI10G13420 EPlORUG00000001728 ORUFI02G05560 ORUFI11G11310 ORUFI03G36750 EPlORUG00000000015 ORUFI03G26100 EPlORUG00000000386 ORUFI11G06640 ORUFI08G13410 ORUFI04G07510 ORUFI06G13290 EPlORUG00000000817 EPlORUG00000000362 ORUFI06G01240 ORUFI09G15330 EPlORUG00000002902
ORUFI05G16630 ORUFI01G36890 ORUFI02G36930 ORUFI05G30070 ORUFI10G07130 ORUFI06G30050 ORUFI12G22170 ORUFI10G01140 ORUFI02G08940 ORUFI11G12970 ORUFI05G27970 ORUFI11G01850 ORUFI09G20890 ORUFI07G22040 ORUFI07G12680 ORUFI03G34980 ORUFI04G31990 ORUFI01G28490 ORUFI11G23940 ORUFI07G12560 ORUFI02G06720 ORUFI01G38950 ORUFI05G04580 ORUFI06G19060 ORUFI04G08710
ORUFI07G21370 ORUFI12G10230 ORUFI07G15000 ORUFI04G07560 ORUFI10G00200 ORUFI05G14540 ORUFI08G03390 ORUFI02G10470 ORUFI03G03810 ORUFI06G04950 ORUFI05G07670 ORUFI01G04710 ORUFI04G23090 ORUFI02G12810 ORUFI02G03320 ORUFI05G27360 EPlORUG00000002786 EPlORUG00000000359 ORUFI11G02200 EPlORUG00000000372 ORUFI11G02070 ORUFI01G47890 ORUFI06G23680 ORUFI03G36070 ORUFI08G13070
ORUFI12G06730 EPlORUG00000000353 ORUFI02G37310 ORUFI08G23660 ORUFI09G11890 ORUFI04G04030 ORUFI06G25000 ORUFI02G07660 ORUFI11G06380 ORUFI09G07740 ORUFI01G06700 ORUFI07G12930 ORUFI03G33990 ORUFI10G13900 EPlORUG00000000387 ORUFI08G26200 EPlORUG00000000391 EPlORUG00000001926 ORUFI04G20630 ORUFI01G15790 ORUFI02G23800 ORUFI05G19030 ORUFI11G06350 ORUFI09G04600 EPlORUG00000000346
EPlORUG00000000371 ORUFI03G00180 ORUFI01G18510 ORUFI07G23110 ORUFI01G17330 ORUFI03G36380 ORUFI04G04290 ORUFI11G01410 ORUFI10G08680 ORUFI05G28650 ORUFI01G25910 ORUFI10G06660 ORUFI04G03130 ORUFI03G32120 ORUFI07G00260 ORUFI05G07940 ORUFI06G03120 ORUFI01G14170 ORUFI04G05460 ORUFI09G03110 ORUFI11G13200 ORUFI03G06730 ORUFI08G07590 ORUFI12G18030 ORUFI03G19380
ORUFI03G41960 ORUFI05G07680 ORUFI07G02990 ORUFI03G08410 ORUFI12G05920 ORUFI01G23310 ORUFI11G23840 ORUFI05G25750 ORUFI02G20610 ORUFI01G19080 EPlORUG00000002650 EPlORUG00000001130 ORUFI05G19120 EPlORUG00000002731 ORUFI01G33110 ORUFI04G24380 ORUFI11G14800 EPlORUG00000002329 ORUFI04G28040 ORUFI01G27350 ORUFI01G07440 ORUFI01G30410 EPlORUG00000000827 ORUFI04G32550 ORUFI03G19890
